Fatty acid biosynthesis in Fibrisoma montanum

Class: Lipid metabolism. Proteins placed by automatic annotation (unreviewed entries).

Member: beta-ketoacyl-[acyl-carrier-protein] synthase III (EC 2.3.1.180). Genes: fabH (DYU11_00470, A0A418MHL3), fabH (DYU11_04355, A0A418MJL6)
  malonyl-[ACP] + acetyl-CoA + H(+) = 3-oxobutanoyl-[ACP] + CO2 + CoA [RHEA:12080]
Member: 3-oxoacyl-[acyl-carrier-protein] reductase (EC 1.1.1.100). Genes: fabG (DYU11_22130, A0A418M4Q3), fabG (DYU11_02280, A0A418MIH4)
  a (3R)-hydroxyacyl-[ACP] + NADP(+) = a 3-oxoacyl-[ACP] + NADPH + H(+) [RHEA:17397]
Member: beta-ketoacyl-[acyl-carrier-protein] synthase I (EC 2.3.1.41); beta-ketoacyl-[acyl-carrier-protein] synthase II (EC 2.3.1.179). Genes: fabF (DYU11_02895, A0A418MIJ6), fabF (DYU11_05185, A0A418MJN1)
  a fatty acyl-[ACP] + malonyl-[ACP] + H(+) = a 3-oxoacyl-[ACP] + holo-[ACP] + CO2 [RHEA:22836]
  (9Z)-hexadecenoyl-[ACP] + malonyl-[ACP] + H(+) = 3-oxo-(11Z)-octadecenoyl-[ACP] + holo-[ACP] + CO2 [RHEA:55040]
Other members. Genes: accB (DYU11_04345, A0A418MJN3), acpP (DYU11_05180, A0A418MJT5)
